IFNW1: predicted functional interactions
Reactome functional interaction network. Organism: Homo sapiens.

IFNW1 has a predicted functional interaction (classifier score) with IFNA10 (0.90), IFNA14 (0.89), IFNA16 (0.89), IFNA17 (0.89), IFNA21 (0.90), IFNA4 (0.89), IFNA5 (0.89), IFNA6 (0.89), IFNA7 (0.90), IFNA8 (0.89), IFNE (0.89), IFNK (0.89).